A KEGG organism pathway
Organism: Selenomonas sp. oral taxon 920 (Prokaryotes > Bacteria > other Bacillota > Selenomonas)
The steps and any description are KEGG's general ones. This genome's genes are matched to them by orthology.

## Reactions
  Pyruvate <=> Acetyl-CoA. 2 Reduced ferredoxin + Acetyl-CoA + CO2 + 2 H+ <=> 2 Oxidized ferredoxin + Pyruvate + CoA (R01196, EC 1.2.7.1, 1.2.7.11). Catalysed by 2-oxoglutarate/2-oxoacid ferredoxin oxidoreductase subunit alpha: BCS37_01185; 2-oxoglutarate/2-oxoacid ferredoxin oxidoreductase subunit beta: BCS37_01180; pyruvate-ferredoxin/flavodoxin oxidoreductase: BCS37_04850.
  Pyruvate <=> Acetyl-CoA. Pyruvate + CoA + Oxidized flavodoxin <=> Acetyl-CoA + CO2 + Reduced flavodoxin (R10866, EC 1.2.8.1). Catalysed by pyruvate-ferredoxin/flavodoxin oxidoreductase: BCS37_04850.
  Oxaloacetate <=> (S)-Malate. (S)-Malate + NAD+ <=> Oxaloacetate + NADH + H+ (R00342, EC 1.1.1.37). Catalysed by malate dehydrogenase: BCS37_05780.
  Phosphoenolpyruvate => Pyruvate. ATP + Pyruvate <=> ADP + Phosphoenolpyruvate (R00200, EC 2.7.1.40). Catalysed by pyruvate kinase: BCS37_01500.
  Acetyl phosphate => Acetate. Acetyl phosphate + H2O <=> Acetate + Orthophosphate (R00317, EC 3.6.1.7). Catalysed by acylphosphatase: BCS37_07065.
  Acetyl-CoA + Formate <=> Pyruvate. Acetyl-CoA + Formate <=> CoA + Pyruvate (R00212, EC 2.3.1.54). Catalysed by formate C-acetyltransferase: BCS37_09720.
  (S)-Malate <=> Pyruvate. (S)-Malate + NAD+ <=> Pyruvate + CO2 + NADH + H+ (R00214, EC 1.1.1.38). Catalysed by malate dehydrogenase (oxaloacetate-decarboxylating): BCS37_11275.
  Acetate <=> Acetyl-CoA. Succinyl-CoA + Acetate <=> Acetyl-CoA + Succinate (R10343, EC 2.8.3.18). Catalysed by succinyl-CoA:acetate CoA-transferase: BCS37_09515.
  Acetyl-CoA => alpha-Isopropylmalate. alpha-Isopropylmalate + CoA <=> Acetyl-CoA + 3-Methyl-2-oxobutanoic acid + H2O (R01213, EC 2.3.3.13). Catalysed by 2-isopropylmalate synthase: BCS37_04065.
  Oxaloacetate <=> Phosphoenolpyruvate. ATP + Oxaloacetate <=> ADP + Phosphoenolpyruvate + CO2 (R00341, EC 4.1.1.49). Catalysed by phosphoenolpyruvate carboxykinase (ATP): BCS37_02775.
  Phosphoenolpyruvate => Pyruvate. Nucleoside triphosphate + Pyruvate <=> NDP + Phosphoenolpyruvate (R02320, EC 2.7.1.40). Catalysed by pyruvate kinase: BCS37_01500.
  Oxaloacetate => Pyruvate. Oxaloacetate + 2 Sodium cation <=> Pyruvate + CO2 + 2 Sodium cation (R12212, EC 7.2.4.2). Catalysed by oxaloacetate decarboxylase (Na+ extruding) subunit alpha: BCS37_05385; carboxybiotin decarboxylase: BCS37_10415.
  (S)-Malate <=> Fumarate. (S)-Malate <=> Fumarate + H2O (R01082, EC 4.2.1.2). Catalysed by fumarate hydratase subunit alpha: BCS37_07940; fumarate hydratase subunit beta: BCS37_07935; fumarate hydratase, class II: BCS37_02070.
  (S)-Malate => (S)-Lactate. (S)-Malate <=> (S)-Lactate + CO2 (R11074, EC 4.1.1.101). Catalysed by malolactic enzyme: BCS37_00615.
  (S)-Lactate <=> Pyruvate. (S)-Lactate + NAD+ <=> Pyruvate + NADH + H+ (R00703, EC 1.1.1.27). Catalysed by L-lactate dehydrogenase: BCS37_01160.
  (R)-S-Lactoylglutathione => (R)-Lactate. (R)-S-Lactoylglutathione + H2O <=> Glutathione + (R)-Lactate (R01736, EC 3.1.2.6). Catalysed by hydroxyacylglutathione hydrolase: BCS37_09705.
  (R)-S-Lactoylglutathione <=> Methylglyoxal. (R)-S-Lactoylglutathione <=> Glutathione + Methylglyoxal (R02530, EC 4.4.1.5). Catalysed by lactoylglutathione lyase: BCS37_04095.

## Compounds on the reference map, across all species
Pyruvate; Acetyl-CoA; Acetate; Oxaloacetate; Succinate; Formate; Thiamin diphosphate; Phosphoenolpyruvate; Malonyl-CoA; Acetaldehyde; Fumarate; (S)-Malate; (S)-Lactate; Acetyl phosphate; (R)-Lactate; Acetoacetyl-CoA; (S)-Lactaldehyde; Ethanol; Methylglyoxal; (R)-Lactaldehyde; (R)-2-Hydroxybutane-1,2,4-tricarboxylate; (R)-2-Ethylmalate; alpha-Isopropylmalate; Acetylenedicarboxylate; (R)-S-Lactoylglutathione; 2-Hydroxyethylenedicarboxylate; 2-(alpha-Hydroxyethyl)thiamine diphosphate; Acetyl adenylate; 2-Propylmalate; Enzyme N6-(lipoyl)lysine; Enzyme N6-(dihydrolipoyl)lysine; [Dihydrolipoyllysine-residue acetyltransferase] S-acetyldihydrolipoyllysine

The pathway described above: Pyruvate metabolism - Selenomonas sp. oral taxon 920
KEGG pathway selt00620
Class: Metabolism > Carbohydrate metabolism

## Modules complete in this genome
  Pyruvate oxidation, pyruvate => acetyl-CoA (M00307)

## Related pathways
  Glycolysis / Gluconeogenesis; Citrate cycle (TCA cycle); Fatty acid biosynthesis; Alanine, aspartate and glutamate metabolism; Glycine, serine and threonine metabolism; Valine, leucine and isoleucine biosynthesis; Lysine biosynthesis; Glyoxylate and dicarboxylate metabolism; Propanoate metabolism; Butanoate metabolism; Nicotinate and nicotinamide metabolism
